A KEGG organism pathway
Organism: Gadus morhua (Atlantic cod) (Eukaryotes > Animals > Fishes > other Teleostei)
Projected from a reference pathway through KEGG orthologs, so not all of it need apply to this organism.

[Genes]
- pole3 (115558667): DNA polymerase epsilon subunit 3 [K02326; EC 2.7.7.7]
- ruvbl1 (115557513): RuvB-like protein 1 [K04499; EC 5.6.2.4]
- uchl5 (115554998): (RefSeq) ubiquitin carboxyl-terminal hydrolase isozyme L5 [K05610; EC 3.4.19.12]
- 115537346: actin, cytoplasmic 1-like [K05692]
- actg1 (115539010): (RefSeq) actin, cytoplasmic 2 [K05692]
- actb1 (115540271): actin, cytoplasmic 1-like [K05692]
- trrap (115530791): transformation/transcription domain-associated protein [K08874]
- yy1a (115543993): transcription factor YY [K09201]
- rbbp4 (115535392): histone-binding protein RBBP4 isoform X1 [K10752]
- 115544555: histone-binding protein RBBP4 [K10752]
- 115531921: histone H2A [K11251]
- 115532391: histone H2A-like [K11251]
- 115532401: histone H2A [K11251]
- 115546026: histone H2A [K11251]
- macroh2a2 (115559527): core histone macro-H2A.2 [K11251]
- kat5b (115547172): histone acetyltransferase HTATIP [K11304; EC 2.3.1.48]
- ep400 (115545049): E1A-binding protein p400 [K11320; EC 5.6.2.-]
- 115546742: bromodomain-containing protein 8-like isoform X1 [K11321]
- epc2 (115532711): enhancer of polycomb homolog 2 [K11322]
- 115548828: enhancer of polycomb homolog 1-like isoform X1 [K11322]
- dmap1 (115555515): DNA methyltransferase 1-associated protein 1 [K11324]
- ruvbl2 (115546476): RuvB-like protein 2 [K11338; EC 5.6.2.3]
- actl6a (115555710): actin-like protein 6A [K11340]
- yeats4 (115531972): YEATS domain-containing protein 4 [K11341]
- mrgbp (115551460): MRG-binding protein [K11343]
- meaf6 (115536092): chromatin modification-related protein EAF6 [K11344]
- 115532449: methyl-CpG-binding domain protein 2 [K11590]
- 115542771: SWI/SNF-related matrix-associated actin-dependent regulator of chromatin subfamily B member 1 [K11648]
- smarcb1a (115545737): SWI/SNF-related matrix-associated actin-dependent regulator of chromatin subfamily B member 1 [K11648]
- smarcc2 (115556746): LOW QUALITY PROTEIN: SWI/SNF complex subunit SMARCC2-like [K11649]
- smarcd2 (115531472): SWI/SNF-related matrix-associated actin-dependent regulator of chromatin subfamily D [K11650]
- smarcd3b (115537130): SWI/SNF-related matrix-associated actin-dependent regulator of chromatin subfamily D [K11650]
- smarcd1 (115556998): SWI/SNF-related matrix-associated actin-dependent regulator of chromatin subfamily D [K11650]
- smarce1 (115540536): SWI/SNF-related matrix-associated actin-dependent regulator of chromatin subfamily E member 1 [K11651]
- 115560549: SWI/SNF-related matrix-associated actin-dependent regulator of chromatin subfamily E member 1 [K11651]
- arid1ab (115536287): AT-rich interactive domain-containing protein 1A-like isoform X1 [K11653]
- smarca5 (115540912): SWI/SNF-related matrix-associated actin-dependent regulator of chromatin subfamily A member 5 [K11654; EC 5.6.2.-]
- baz1a (115544388): bromodomain adjacent to zinc finger domain protein 1A [K11655]
- chrac1 (115535893): chromatin accessibility complex protein 1 [K11656]
- baz1b (115561233): bromodomain adjacent to zinc finger domain protein 1B [K11658]
- srcap (115530990): helicase SRCAP/SWR1 [K11661; EC 5.6.2.-]
- actr6 (115551087): actin-related protein 6 [K11662]
- znhit1 (115529514): zinc finger HIT domain-containing protein 1 [K11663]
- ino80 (115534783): chromatin-remodeling ATPase INO80 [K11665; EC 5.6.2.-]
- ino80c (115554479): INO80 complex subunit C [K11667]
- ino80da (115533710): INO80 complex subunit D [K11668]
- nfrkb (115546741): nuclear factor related to kappa-B-binding protein [K11671]
- actr5 (115551223): actin-related protein 5 [K11672]
- actr8 (115550760): actin-related protein 8 [K11673]
- mcrs1 (115556733): microspherule protein 1 [K11674]
- 115556898: LOW QUALITY PROTEIN: protein polybromo-1-like [K11757]
- arid2 (115541873): AT-rich interactive domain-containing protein 2 [K11765]
- dpf2 (115547689): zinc finger protein ubi-d4 [K13196]
- dpf2l (115552291): zinc finger protein ubi-d4 [K13196]
- baz2a (115545920): bromodomain adjacent to zinc finger domain protein 2A [K15224]
- ss18 (115548186): protein SSXT [K15623]
- brd9 (115554436): bromodomain-containing protein 9 [K22184]
- phf10 (115558388): BRG1-associated factor 45A [K22197]
- gatad2b (115535654): transcriptional repressor p66 [K23194]
- 115549428: transcriptional repressor p66 [K23194]
- gatad2ab (115555545): transcriptional repressor p66 [K23194]
- phf6 (115552893): PHD finger protein 6 [K23310]
- bicra (115560787): BRD4-interacting chromatin-remodeling complex-associated protein [K25612]
- cecr2 (115550427): cat eye syndrome critical region protein 2 [K25830]
- cdk2ap1 (115532433): cyclin-dependent kinase 2-associated protein 1 [K26454]

This pathway is ATP-dependent chromatin remodeling - Gadus morhua (Atlantic cod).
KEGG pathway gmh03082
Class: Genetic Information Processing > Chromosome
